Glycerolipid metabolism in unclassified Christensenellaceae-Catabacteriaceae (metagenomic species pangenome msp_0424)
Subsystem of Gut microbiome atlas model msp_0424, a genome-scale metabolic model of unclassified Christensenellaceae-Catabacteriaceae (metagenomic species pangenome msp_0424). It holds 13 reactions.
The model file names no subsystems; reactions are grouped by the subsystem or pathway that their identifiers have in BiGG, VMH, KEGG or MetaCyc, so a group may be only a fragment of its pathway.

reaction | equation | compartment | EC | gene rule | PMID
Glycerol:NAD+ oxidoreductase | NADH + H+ + D-Glyceraldehyde → NAD + Glycerol | cytosol | 1.1.1.1, 1.1.1.2, 1.1.1.21, 1.1.1.72 | - | -
ATP:glycerol 3-phosphotransferase | ATP + Glycerol → ADP + Glycerol-3-phosphate | cytosol | 2.7.1.30 | - | -
acyl-CoA:sn-glycerol-3-phosphate 1-O-acyltransferase | Glycerol-3-phosphate + Acyl-CoA → CoA + 1-Acyl-sn-glycerol 3-phosphate | cytosol | 2.3.1.15 | - | -
1-acylglycerol-3-phosphate O-acyltransferase | 1-Acyl-sn-glycerol 3-phosphate + Acyl-CoA → CoA + 1,2-diacyl-sn-glycerol 3-phosphate | cytosol | 2.3.1.51 | - | -
Glycerol:NADP+ oxidoreductase | NADPH + H+ + D-Glyceraldehyde → NADP + Glycerol | cytosol | 1.1.1.1, 1.1.1.2, 1.1.1.21, 1.1.1.72 | - | -
Glycerol-ester acylhydrolase | H2O + Glyceride → Carboxylic acid + H+ + Glycerol | cytosol | 3.1.1.23, 3.1.1.79 | - | -
D-Glyceraldehyde:NAD+ oxidoreductase | H2O + NAD + D-Glyceraldehyde → NADH + 2 H+ + Glycerate | cytosol | 1.2.1.3 | - | -
Digalactosyl-diacylglycerol galactohydrolase | H2O + DGDG → Galactose + MGDG | cytosol | 3.2.1.22 | - | -
UDPgalactose:1,2-diacylglycerol 3-beta-D-galactosyltransferase | UDP-galactose + 1,2-Diacyl-sn-glycerol ⇌ UDP + MGDG | cytosol | 2.4.1.46 | - | -
ATP:1,2-diacylglycerol 3-phosphotransferase | ATP + 1,2-Diacyl-sn-glycerol → ADP + 1,2-diacyl-sn-glycerol 3-phosphate | cytosol | 2.7.1.107 | - | -
UDPglucose:1,2-diacylglycerol 3-D-glucosyltransferase | UDP-glucose + 1,2-Diacyl-sn-glycerol ⇌ UDP + Glcbeta1->3acyl2Gro | cytosol | 2.4.1.157 | - | -
Diglucosyl diacylglycerol synthase | UDP-glucose + Glcbeta1->3acyl2Gro ⇌ UDP + Diglucosyl-diacylglycerol | cytosol | 2.4.1.- | - | -
Phosphatidylglycerol:membrane-derived-oligosaccharide-D-glucose | Phosphatidylglycerol + Diglucosyl-diacylglycerol ⇌ 1,2-Diacyl-sn-glycerol + Glycerophosphoglycoglycerolipid | cytosol | 2.7.8.20 | - | -